# Alanine, aspartate and glutamate metabolism - Piscinibacterium candidicorallinum
KEGG pathway pcaz00250
Organism: Piscinibacterium candidicorallinum (Prokaryotes > Bacteria > Betaproteobacteria > Piscinibacterium)
Derived from the reference map by orthology, which does not show that the pathway is active here.
Only part of this genome's gene assignments is listed here.
Class: Metabolism > Amino acid metabolism

[Reactions]
  L-Glutamate => L-Glutamine. ATP + L-Glutamate + Ammonia <=> ADP + Orthophosphate + L-Glutamine (R00253, EC 6.3.1.2). Catalysed by glutamine synthetase: glnA (ACMDW7_06685).
  L-Glutamine => Ammonia + L-Glutamate. L-Glutamine + H2O <=> L-Glutamate + Ammonia (R00256, EC 6.3.5.5). Catalysed by carbamoyl-phosphate synthase large subunit: carB (ACMDW7_11420); carbamoyl-phosphate synthase small subunit: carA (ACMDW7_11425).
  L-Glutamine => Carbamoyl phosphate. 2 ATP + L-Glutamine + HCO3- + H2O <=> 2 ADP + Orthophosphate + L-Glutamate + Carbamoyl phosphate (R00575, EC 6.3.5.5). Catalysed by carbamoyl-phosphate synthase large subunit: carB; carbamoyl-phosphate synthase small subunit: carA.
  L-Glutamine => D-Glucosamine 6-phosphate. L-Glutamine + D-Fructose 6-phosphate <=> L-Glutamate + D-Glucosamine 6-phosphate (R00768, EC 2.6.1.16). Catalysed by glutamine---fructose-6-phosphate transaminase (isomerizing): glmS (ACMDW7_02060).
  L-Glutamine => 5-Phosphoribosylamine. 5-Phosphoribosylamine + Diphosphate + L-Glutamate <=> L-Glutamine + 5-Phospho-alpha-D-ribose 1-diphosphate + H2O (R01072, EC 2.4.2.14). Catalysed by amidophosphoribosyltransferase: purF (ACMDW7_11090).
  (S)-1-Pyrroline-5-carboxylate <=> L-Glutamate. (S)-1-Pyrroline-5-carboxylate + NAD+ + 2 H2O <=> L-Glutamate + NADH + H+ (R00707, EC 1.2.1.88). Catalysed by RHH-type transcriptional regulator, proline utilization regulon repressor / proline dehydrogenase / delta 1-pyrroline-5-carboxylate dehydrogenase: putA (ACMDW7_11845).
  (S)-1-Pyrroline-5-carboxylate <=> L-Glutamate. (S)-1-Pyrroline-5-carboxylate + NADP+ + 2 H2O <=> L-Glutamate + NADPH + H+ (R00708, EC 1.2.1.88). Catalysed by RHH-type transcriptional regulator, proline utilization regulon repressor / proline dehydrogenase / delta 1-pyrroline-5-carboxylate dehydrogenase: putA.
  L-Aspartate => Oxaloacetate. L-Aspartate + H2O + Oxygen <=> Oxaloacetate + Ammonia + Hydrogen peroxide (R00357, EC 1.4.3.16). Catalysed by L-aspartate oxidase: nadB (ACMDW7_10050).
  L-Aspartate <=> L-Asparagine. ATP + L-Aspartate + L-Glutamine + H2O <=> AMP + Diphosphate + L-Asparagine + L-Glutamate (R00578, EC 6.3.5.4). Catalysed by asparagine synthase (glutamine-hydrolysing): asnB (ACMDW7_03110).
  N6-(1,2-Dicarboxyethyl)-AMP => Fumarate. N6-(1,2-Dicarboxyethyl)-AMP <=> Fumarate + AMP (R01083, EC 4.3.2.2). Catalysed by adenylosuccinate lyase: purB (ACMDW7_05090).
  L-Aspartate => N-(L-Arginino)succinate. ATP + L-Citrulline + L-Aspartate <=> AMP + Diphosphate + N-(L-Arginino)succinate (R01954, EC 6.3.4.5). Catalysed by argininosuccinate synthase: argG (ACMDW7_06275).
  N-(L-Arginino)succinate => Fumarate. N-(L-Arginino)succinate <=> Fumarate + L-Arginine (R01086, EC 4.3.2.1). Catalysed by argininosuccinate lyase: argH (ACMDW7_05135).
